Streptomycin biosynthesis - Candidatus Nitrosopumilus koreensis
KEGG pathway nkr00521
Organism: Candidatus Nitrosopumilus koreensis (Prokaryotes > Archaea > Nitrososphaerota > Nitrosopumilus)
Genes are placed on KEGG's reference pathway by orthology. The organism may not use every step.
Class: Metabolism > Biosynthesis of other secondary metabolites

Streptomycin is an aminocyclitol-aminoglycoside antibiotic produced by Streptomyces griseus. Streptomycin consists of aminocyclitol (streptidine), 6-deoxyhexose (streptose), and N-methyl-L-glucosamine moieties, which are formed by independent biosynthetic pathways. All of the moieties are derived from D-glucose. The streptidine moiety is synthesized via myo-inositol, which is then oxidized at C-1 and transaminated to give scyllo-inosamine. After phosphorylation, the compound is transamidinated by arginine. The same procedure is repeated at the C-3 position. The streptose moiety is made from D-glucose via a dTDP-glucose pathway. The exact biosynthetic route for the N-methyl-L-glucosamine moiety is unknown, though the biosynthetic gene cluster have been proposed.

## Reactions
- dTDP-4-oxo-6-deoxy-D-glucose <=> dTDP-4-dehydro-beta-L-rhamnose (R06514, EC 5.1.3.13). Catalysed by dTDP-4-dehydrorhamnose 3,5-epimerase: NKOR_00455.
- dTDP-4-dehydro-beta-L-rhamnose => dTDP-L-rhamnose. dTDP-L-rhamnose + NADP+ <=> dTDP-4-dehydro-beta-L-rhamnose + NADPH + H+ (R02777, EC 1.1.1.133). Catalysed by dTDP-4-dehydrorhamnose reductase: NKOR_00430.
- D-Glucose 1-phosphate <=> D-Glucose 6-phosphate (R08639, EC 5.4.2.2). Catalysed by phosphomannomutase / phosphoglucomutase: NKOR_00960.
- D-Glucose 6-phosphate <=> 1D-myo-Inositol 3-phosphate (R07324, EC 5.5.1.4). Catalysed by myo-inositol-1-phosphate synthase: NKOR_03370.
- 1D-myo-Inositol 3-phosphate => myo-Inositol. 1D-myo-Inositol 3-phosphate + H2O <=> myo-Inositol + Orthophosphate (R01187, EC 3.1.3.25). Catalysed by myo-inositol-1(or 4)-monophosphatase: NKOR_01185.
